Organism: Triticum turgidum
Source: MapMan bin assignment (PLAZA 5.0)

Genes assigned to this bin (1):
- TRITD2Av1G218650

MapMan bin: External stimuli response > temperature > heat response > monogalactosyldiacylglycerol lipase (HIL1)
Identifier: 26.4.2.2
Parent bin: External stimuli response > temperature > heat response
